Nitrate reduction (assimilation) in Streptomyces griseoruber

Class: Nitrogen metabolism. Proteins placed by automatic annotation (unreviewed entries).

Member: assimilatory sulfite reductase (ferredoxin) (EC 1.8.7.1). Genes: AQJ64_33970 (A0A101SP23)
  hydrogen sulfide + 6 oxidized [2Fe-2S]-[ferredoxin] + 3 H2O = sulfite + 6 reduced [2Fe-2S]-[ferredoxin] + 7 H(+) [RHEA:23132]
